One subsystem of EMBL GEMs Bartonella bovis 91 4, a genome-scale metabolic model of Bartonella bovis 91 4: 21 reactions and 12 genes.
The model file names no subsystems; reactions are grouped by the subsystem or pathway that their identifiers have in BiGG, VMH, KEGG or MetaCyc, so a group may be only a fragment of its pathway.

reaction | equation | compartment | EC | gene rule | PMID
Arabinose-5-phosphate isomerase | D-Ribulose 5-phosphate <-> D-Arabinose 5-phosphate | cytosol | 5.3.1.13 | WP_010700874.1 | -
Acetate-CoA ligase (ADP-forming) | ATP + Coenzyme A + Propionate (n-C3:0) -> ADP + Phosphate + Propanoyl-CoA | cytosol | 6.2.1.13 | - | -
Alcohol dehydrogenase (methanol) | Methanol + Nicotinamide adenine dinucleotide <-> Formaldehyde + H+ + Nicotinamide adenine dinucleotide - reduced | cytosol | 1.1.1.244 | - | -
Alcohol dehydrogenase (glycerol) | D-Glyceraldehyde + H+ + Nicotinamide adenine dinucleotide - reduced <-> Glycerol + Nicotinamide adenine dinucleotide | cytosol | 1.1.1.72 | - | -
L-fucose isomerase | D Arabinose <-> D-Ribulose | cytosol | 5.3.1.3 | WP_010700659.1 | -
3,5-cyclic-nucleotide phosphodiesterase | H2O + Cyclic diguanosine monophosphate -> H+ + 5-Phosphoguanylyl(3->5)guanosine | cytosol | - | WP_010700946.1 or WP_010700969.1 or WP_010701440.1 | -
Glycerol-2-phosphate phosphatase | Glycerol 2-phosphate + H2O -> Glycerol + Phosphate | cytosol | 3.1.3.19 | WP_010701700.1 | -
Glycerol-3-phosphate dehydrogenase (NADP) | Glycerol 3-phosphate + Nicotinamide adenine dinucleotide phosphate <-> Dihydroxyacetone phosphate + H+ + Nicotinamide adenine dinucleotide phosphate - reduced | cytosol | 1.1.1.94 | WP_010701626.1 | -
Hexokinase (D-fructose:ATP) | ATP + D-Fructose -> ADP + D-Fructose 6-phosphate + H+ | cytosol | 2.7.1.4 | - | -
Ketoinositol reductase | Myo-Inositol + Nicotinamide adenine dinucleotide phosphate <-> H+ + Nicotinamide adenine dinucleotide phosphate - reduced + 2-Inosose | cytosol | - | - | -
2-methylcitrate dehydratase | 2-Methylcitrate -> Cis-2-Methylaconitate + H2O | cytosol | 4.2.1.79 | - | -
2-methylisocitrate dehydratase | Cis-2-Methylaconitate + H2O <-> Methylisocitrate | cytosol | 4.2.1.99 | WP_010700672.1 | -
Methylmalonyl-CoA mutase | Succinyl-CoA -> (S)-Methylmalonyl-CoA | cytosol | - | - | -
Phosphopentomutase | Alpha-D-Ribose 1-phosphate <-> Alpha-D-Ribose 5-phosphate | cytosol | 5.4.2, 5.4.2.2, 5.4.2.7 | WP_010701623.1 | -
UDPglucose--hexose-1-phosphate uridylyltransferase | Alpha-D-Galactose 1-phosphate + UDPglucose <-> D-Glucose 1-phosphate + UDPgalactose | cytosol | 2.7.7.12 | - | -
Phosphoglucomutase | D-Glucose 1-phosphate <-> D-Glucose 6-phosphate | cytosol | 5.4.2.5 | WP_010700949.1 or WP_010701623.1 | -
Gamma-glutamyl-gamma aminobutyric acid dehydrogenase | Gamma-glutamyl-gamma-butyraldehyde + H2O + Nicotinamide adenine dinucleotide phosphate <-> Gamma-glutamyl-gamma aminobutyric acid + 2 H+ + Nicotinamide adenine dinucleotide phosphate - reduced | cytosol | 1.2.1.- | - | -
Gamma-glutamyl-gamma-aminobutyric acid hydrolase | Gamma-glutamyl-gamma aminobutyric acid + H2O -> 4-Aminobutanoate + L-Glutamate | cytosol | 3.5.1.94 | - | -
Gamma glutamyl putrescine synthase | ATP + L-Glutamate + Putrescine -> ADP + Gamma-glutamyl-putrescine + H+ + Phosphate | cytosol | 6.3.1.11 | WP_035464623.1 | -
Gamma glutamyl putrescine oxidase | Gamma-glutamyl-putrescine + H2O + O2 -> Gamma-glutamyl-gamma-butyraldehyde + Hydrogen peroxide + Ammonium | cytosol | - | WP_010700837.1 | -
Glycine transaminase | L-Glutamate + Glyoxylate -> 2-Oxoglutarate + Glycine | cytosol | 2.6.1.44 | - | -

Genes: WP_010700874.1, WP_010700659.1, WP_010700946.1, WP_010700969.1, WP_010701440.1, WP_010701700.1, WP_010701626.1, WP_010700837.1, WP_035464623.1, WP_010700672.1, WP_010700949.1, WP_010701623.1

Subsystem: Alternate Carbon Metabolism